Organism: Alteromonas naphthalenivorans. Proteins placed by automatic annotation (unreviewed entries).

Sub-pathway: L-threonine from L-aspartate
Step 1 of 5: aspartate kinase (EC 2.7.2.4). Genes: ambt_14820 (F5ZEK4)
  L-aspartate + ATP = 4-phospho-L-aspartate + ADP [RHEA:23776]
Step 1 of 5: aspartate kinase (EC 2.7.2.4); homoserine dehydrogenase (EC 1.1.1.3). Genes: thrA (ambt_01950, F5ZAH4)
  L-aspartate + ATP = 4-phospho-L-aspartate + ADP [RHEA:23776]
  L-homoserine + NAD(+) = L-aspartate 4-semialdehyde + NADH + H(+) [RHEA:15757]
  L-homoserine + NADP(+) = L-aspartate 4-semialdehyde + NADPH + H(+) [RHEA:15761]
Step 2 of 5: aspartate-semialdehyde dehydrogenase (EC 1.2.1.11). Genes: asd (ambt_05050, F5ZCG5), asd (ambt_11965, F5ZDF1)
  L-aspartate 4-semialdehyde + phosphate + NADP(+) = 4-phospho-L-aspartate + NADPH + H(+) [RHEA:24284]
Step 4 of 5: homoserine kinase (EC 2.7.1.39). Genes: thrB (ambt_01955, F5ZAH5)
  L-homoserine + ATP = O-phospho-L-homoserine + ADP + H(+) [RHEA:13985]
Step 5 of 5: threonine synthase (EC 4.2.3.1). Genes: ambt_01960 (F5ZAH6)
  O-phospho-L-homoserine + H2O = L-threonine + phosphate [RHEA:10840]

Pathway: L-threonine biosynthesis (amino-acid biosynthesis) in Alteromonas naphthalenivorans.
